Organism: Rattus norvegicus (translated from human by orthology)

Regulation collected from pathway and interaction resources:
Map3k5 acts on [this gene product] [HPRD, PhosphoPoint; PMID 11278289, 12077134]
Signalling regulators without a cited paper, each activates [this gene product]: A0A8I5ZY95 [Wang]; Map3k1 [PhosphoPoint, Wang]
A0A8I5ZY95 induces transcription of [this gene product] [DoRothEA-A, RegNetwork, SIGNOR, TRED, TRRUST, DoRothEA confidence A; PMID 14576818]
Ets1 induces transcription of [this gene product] [ExTRI, NTNU.Curated; PMID 12907668]
Binding partners, no direction known: [this gene product] [HINT, HPRD; PMID 16548513, 3419925, 35408962, 9930979, 1530570]; Gstm7 [BioGRID, HINT, HPRD; PMID 12192076, 33961781, 6500576]

Target: A0A0G2K6L4
Identifier: A0A0G2K6L4